One subsystem of 2137581.3 (emmamglass/ProbioticsAndWomensHealth), a genome-scale metabolic model of Ellagibacter isourolithinifaciens: 3 reactions and 4 genes.
The model file names no subsystems; reactions are grouped by the subsystem or pathway that their identifiers have in BiGG, VMH, KEGG or MetaCyc, so a group may be only a fragment of its pathway.
The model names genes by KEGG entries, such as wci:WS105_0555. These are probably homologs, not this organism's own genes.

1. Biotin:CoA ligase (AMP-forming), EC 6.2.1.11, 6.3.4.10, 6.3.4.11
   BIOT + ATP => Biotinyl-5-AMP + PPi  (cytosol)
   Genes: wci:WS105_0555 or hlm:DV707_05165 or ele:Elen_2894

2. Biotinyl-5'-AMP:apo-[carboxylase] ligase (AMP-forming), EC 6.3.4.10, 6.3.4.11, 6.3.4.15
   Apo-[carboxylase] + Biotinyl-5-AMP <=> AMP + Holo-[carboxylase] + 2 H+  (cytosol)
   Genes: wci:WS105_0555 or hlm:DV707_05165 or ele:Elen_2894

3. 7,8-Diaminononanoate:carbon-dioxide cyclo-ligase, EC 6.3.3.3
   7-8-Diaminononanoate + ATP + CO2 => Dethiobiotin + ADP + Phosphate + 3 H+  (cytosol)
   Genes: sgl:SG1466

Genes: wci:WS105_0555, hlm:DV707_05165, ele:Elen_2894, sgl:SG1466

Subsystem: Biotin metabolism